# Zeb1
Organism: Mus musculus (translated from human by orthology)
Identifier: Q64318
Protein name: Zinc finger E-box-binding homeobox 1

Regulation collected from pathway and interaction resources:
1. Smad3 (SMAD family member 3) inhibits Zeb1 [ACSN, Cui2007, HPRD, NetPath, SPIKE, Wang; PMID 11074002, 16831886, 18832382, 19208835, 20731704, 21317430, 9389648, 12743038]
2. Atm (Serine-protein kinase ATM) activates Zeb1 [PhosphoSite, REACH, RLIMS-P, SIGNOR, Sparser; PMID 25086746, 31275381, 33808323]
3. Fbxo45 (F-box/SPRY domain-containing protein 1) inhibits Zeb1 [SIGNOR; PMID 25460509]
4. Smarca4 (SWI/SNF-related matrix-associated actin-dependent regulator of chromatin subfamily A member 4) activates Zeb1 [SIGNOR; PMID 20418909]
5. Signalling regulators without a cited paper, each activates Zeb1: Parp1 [Wang]; Sufu [Cui2007, Wang]
6. Ets1 (Protein C-ets-1) induces transcription of Zeb1 [ARACNe-GTEx, ExTRI, NTNU.Curated, PAZAR, DoRothEA confidence D; PMID 17615296, 21317430]
7. Lbx1 (Transcription factor LBX1) induces transcription of Zeb1 [ExTRI, NTNU.Curated, SIGNOR; PMID 19651985, 23943797]
8. Rela (Transcription factor p65) induces transcription of Zeb1 [ExTRI, NTNU.Curated; PMID 16862183, 23584475]
9. Snai1 (Zinc finger protein SNAI1) induces transcription of Zeb1 [ExTRI, NTNU.Curated; PMID 12161443, 21317430]
10. Ar (Androgen receptor) regulates transcription of Zeb1 [HTRIdb; PMID 20610535]
11. Ctnnb1 (Catenin beta-1) induces transcription of Zeb1 [Pavlidis2021; PMID 22080605]
12. E2f1 (Transcription factor E2F1) induces transcription of Zeb1 [PAZAR, TFactS, DoRothEA confidence A; PMID 17655524]
13. Ep300 (Histone acetyltransferase p300) induces transcription of Zeb1 [ENCODE-distal, TRRUST; PMID 16804902]
14. Erg (Transcriptional regulator ERG) induces transcription of Zeb1 [TRRUST, DoRothEA confidence D; PMID 21747944]
15. Esr1 (Estrogen receptor) induces transcription of Zeb1 [TRRUST, DoRothEA confidence D; PMID 22391641]
16. Flywch1 (FLYWCH-type zinc finger-containing protein 1) represses transcription of Zeb1 [GOA; PMID 30097457]
17. Foxp3 (Forkhead box protein P3) regulates transcription of Zeb1 [HTRIdb; PMID 20554955]
18. Gata3 (Trans-acting T-cell-specific transcription factor GATA-3) induces transcription of Zeb1 [ExTRI, NTNU.Curated, PAZAR, TRRUST, DoRothEA confidence A; PMID 20731704]
19. Gli2 (Transcription activator GLI2) induces transcription of Zeb1 [NTNU.Curated; PMID 23890107]
20. Grhl2 (Grainyhead-like protein 2 homolog) represses transcription of Zeb1 [SIGNOR; PMID 23814079]
21. Hoxa5 (Homeobox protein Hox-A5) induces transcription of Zeb1 [ExTRI, NTNU.Curated; PMID 23943797]
22. Kat2b (Histone acetyltransferase KAT2B) represses transcription of Zeb1 [TRRUST; PMID 22384255]
23. Lmo2 (Rhombotin-2) represses transcription of Zeb1 [ExTRI, NTNU.Curated, TRRUST; PMID 20731704]
24. Pcgf2 (Polycomb group RING finger protein 2) represses transcription of Zeb1 [TRRUST, DoRothEA confidence D; PMID 23474752]
25. Pgr (Progesterone receptor) induces transcription of Zeb1 [ExTRI, NTNU.Curated; PMID 21079000]
26. Prdm14 (PR domain zinc finger protein 14) regulates transcription of Zeb1 [HOCOMOCO, PAZAR, DoRothEA confidence C; PMID 20953172]
27. Sall4 (Sal-like protein 4) induces transcription of Zeb1 [HOCOMOCO, SIGNOR, TRRUST, DoRothEA confidence A; PMID 23954296]
28. Satb2 (DNA-binding protein SATB2) induces transcription of Zeb1 [Pavlidis2021; PMID 28167342]
29. Six1 (Homeobox protein SIX1) induces transcription of Zeb1 [ExTRI, NTNU.Curated; PMID 23943797]
30. Tcf7l2 induces transcription of Zeb1 [NTNU.Curated, Pavlidis2021; PMID 22080605]
31. Twist1 (Twist-related protein 1) induces transcription of Zeb1 [ExTRI, NTNU.Curated; PMID 21317430]
32. Zeb2 (Zinc finger E-box-binding homeobox 2) represses transcription of Zeb1 [GOA; PMID 24769727]
33. Phosphorylation at Ser585 by Atm [PhosphoSite, REACH, RLIMS-P, SIGNOR, Sparser; PMID 25086746, 31275381, 33808323]
34. Phosphorylation at Thr868 by Mapk3 [PhosphoSite]
35. Binding partners, no direction known: Cav1 [Cui2007, Wang]; Ctbp1 [Cui2007, HINT, HPRD, IntAct, SPIKE, Wang; PMID 10359772, 10567582, 31041561, 33961781, 35016035, 35271311]; Ctbp2 [HINT, HPRD, SPIKE; PMID 10567582, 12714599, 35271311, 9724649, 16713569]; Drap1 [HPRD, SPIKE; PMID 9418848, 16713569]; Gab2 [Cui2007, Wang]; Smad2 [CancerCellMap, Cui2007, HPRD, NetPath, SPIKE, Wang; PMID 12743038]; Stxbp1 [Cui2007, Wang]